Gut microbiome atlas model msp_1637: Porphyrin and chlorophyll metabolism
Organism: unclassified Ruminococcaceae (metagenomic species pangenome msp_1637)
21 reactions.
The model file names no subsystems; reactions are grouped by the subsystem or pathway that their identifiers have in BiGG, VMH, KEGG or MetaCyc, so a group may be only a fragment of its pathway.

- 2 5-Aminolevulinate => 2 H2O + H+ + Porphobilinogen in the cytosol. 5-Aminolevulinate hydro-lyase(adding 5-aminolevulinate and (EC 4.2.1.24), no gene assigned.
- H2O + 4 Porphobilinogen => 4 NH3 + Hydroxymethylbilane in the cytosol. Porphobilinogen ammonia-lyase (polymerizing) (EC 2.5.1.61, 4.3.1.8), no gene assigned.
- Hydroxymethylbilane <=> H2O + UroporphyrinogenIII in the cytosol. Hydroxymethylbilane hydro-lyase(cyclizing) (EC 4.2.1.75), no gene assigned.
- 2 S-Adenosyl-L-methionine + UroporphyrinogenIII <=> 2 S-Adenosyl-homocysteine + 2 H+ + Precorrin 2 in the cytosol. S-Adenosyl-L-methionine:uroporphyrin-III C-methyltransferase (EC 2.1.1.107), no gene assigned.
- 4 H+ + UroporphyrinogenIII <=> 4 CO2 + CoproporphyrinogenIII in the cytosol. Uroporphyrinogen-III carboxy-lyase (EC 4.1.1.37), no gene assigned.
- O2 + 2 H+ + CoproporphyrinogenIII => 2 H2O + 2 CO2 + ProtoporphyrinogenIX in the cytosol. Coproporphyrinogen:oxygen oxidoreductase(decarboxylating) (EC 1.3.3.3), no gene assigned.
- 2 S-Adenosyl-L-methionine + CoproporphyrinogenIII <=> 2 CO2 + 2 L-Methionine + ProtoporphyrinogenIX + 2 5'-Deoxyadenosine in the cytosol. coproporphyrinogen-III:S-adenosyl-L-methionine (EC 1.3.99.22), no gene assigned.
- 5-Aminolevulinate <=> L-Glutamate1-semialdehyde in the cytosol. (S)-4-Amino-5-oxopentanoate 4,5-aminomutase (EC 5.4.3.8), no gene assigned.
- NADPH + H+ + L-Glutamyl-tRNA-Glu <=> NADP + L-Glutamate1-semialdehyde + tRNA-Glu in the cytosol. L-glutamate-semialdehyde: NADP+ (EC 1.2.1.70), no gene assigned.
- ATP + L-Glutamate + H+ + tRNA-Glu => PPi + AMP + L-Glutamyl-tRNA-Glu in the cytosol. L-Glutamate:tRNA(Glu) ligase (AMP-forming) (EC 6.1.1.17, 6.1.1.24), no gene assigned.
- 2 H+ + Siroheme => Sirohydrochlorin + Fe2+ in the cytosol. S-Adenosyl-L-methionine:uroporphyrin-III C-methyltransferase (EC 4.99.1.4), no gene assigned.
- NADH + H+ + Sirohydrochlorin => NAD + Precorrin 2 in the cytosol. S-Adenosyl-L-methionine:uroporphyrin-III C-methyltransferase (EC 1.3.1.76, 2.1.1.107), no gene assigned.
- Protoporphyrin + Fe2+ => Heme + 2 H+ in the cytosol. Protoporphyrin ferro-lyase (EC 4.99.1.1), no gene assigned.
- H2O + alpha-Ribazole 5'-phosphate => Phosphate + H+ + alpha-Ribazole in the cytosol. alpha-ribazole 5-phosphate phosphatase (EC 3.1.3.73), no gene assigned.
- 4 H+ + UroporphyrinogenI <=> 4 CO2 + CoproporphyrinogenI in the cytosol. Uroporphyrinogen I carboxy-lyase (EC 4.1.1.37), no gene assigned.
- NADP + Precorrin 6B <=> NADPH + H+ + Precorrin 6A in the cytosol. precorrin-6Y:NADP+ oxidoreductase (EC 1.3.1.54), no gene assigned.
- H+ + Precorrin 8 <=> Hydrogenobyrinate in the cytosol. Precorrin 8X 11,12-methylmutase (EC 5.4.1.2), no gene assigned.
- NADPH + H+ + Cobalt-precorrin 6 <=> NADP + Cobalt-precorrin 6B in the cytosol. precorrin-6A reductase (EC 1.3.1.54), no gene assigned.
- ATP + Cbl <=> Calomide + Triphosphate in the cytosol. cob(I)alamin adenosyltransferase (EC 2.5.1.17), no gene assigned.
- Triphosphate + Adenosyl cobyrinate diamide => ATP + Cob(I)yrinate diamide in the cytosol. ATP:cob(I)yrinic acid-a,c-diamide Cobeta-adenosyltransferase (EC 2.5.1.17), no gene assigned.
- Triphosphate + Adenosyl cobinamide => ATP + Cobinamide in the cytosol. ATP:cobinamide Cobeta-adenosyltransferase (EC 2.5.1.17), no gene assigned.